Organism: Intestinirhabdus alba. Proteins placed by automatic annotation (unreviewed entries).

Member: galactokinase (EC 2.7.1.6). Genes: galK (GJV78_19095, A0A6L6IQV2)
  alpha-D-galactose + ATP = alpha-D-galactose 1-phosphate + ADP + H(+) [RHEA:13553]
Member: UDP-glucose--hexose-1-phosphate uridylyltransferase (EC 2.7.7.12). Genes: galT (GJV78_19090, A0A6L6ISF8)
  alpha-D-galactose 1-phosphate + UDP-alpha-D-glucose = alpha-D-glucose 1-phosphate + UDP-alpha-D-galactose [RHEA:13989]
Member: UDP-glucose 4-epimerase (EC 5.1.3.2). Genes: galE (GJV78_19085, A0A6L6IQ12)
  UDP-alpha-D-glucose = UDP-alpha-D-galactose [RHEA:22168]

Pathway: galactose metabolism (carbohydrate metabolism) in Intestinirhabdus alba.
